Organism: Amborella trichopoda

Inferred computationally, by protein orthology, from the curated rice pathway; names of forms and residue numbers follow that pathway's proteins.

Steps, following the curated links (steps without a link are placed after those that make their inputs):

(1) NADPH + L-Lys + alpha-ketoglutarate-----> SACN + H2O + NADP+
2OG [mitochondrial matrix] + L-Lys [mitochondrial matrix] + NADPH [mitochondrial matrix] -> H2O + NADP+ [mitochondrial matrix] + SACN [mitochondrial matrix]
Catalysed by: LOC18423952 [mitochondrion], saccharopine dehydrogenase (NADP+, L-lysine-forming) activity (EC 1.5.1.8)
Where:
  2OG = 2-oxoglutarate(2-)
  L-Lys = L-lysinium(1+)
  SACN = L-saccharopinate(1-)

(2) Saccharopine ---> 2-aminoadipate-6-semialdehyde
H2O + SACN [plastid] + NAD+ [plastid stroma] -> 2-aminoadipate-6-semialdehyde [plastid] + L-Glu [plastid stroma] + NADH [plastid stroma]
Catalysed by: LOC18433308 [plastid], saccharopine dehydrogenase (NAD+, L-glutamate-forming) activity (EC 1.5.1.9)
Where:
  2-aminoadipate-6-semialdehyde = allysine
  L-Glu = L-glutamate(1-)

(3) 2-aminoadipate-6-semialdehyde + NAD + H2O ---> alpha-aminoadipate + NADH
H2O + 2-aminoadipate-6-semialdehyde [mitochondrial matrix] + NAD+ [mitochondrial matrix] -> alpha-aminoadipate [mitochondrial matrix] + NADH [mitochondrial matrix]
Catalysed by: ALDH7B4 [mitochondrial matrix], L-aminoadipate-semialdehyde dehydrogenase [NAD(P)+] activity (EC 1.2.1.31)
Where:
  alpha-aminoadipate = 2-aminoadipic acid

(4) 2-ketoadipate + lipoamide ---> S-glutaryldihydroliopamide + CO2
2-OA + LIPAM -> S-glutaryldihydrolipoamide + CO2
Compartment: mitochondrial matrix
Catalysed by: LOC18438344, oxoglutarate dehydrogenase (succinyl-transferring) activity (EC 1.2.4.2)
Where:
  2-OA = 2-oxoadipate(2-)
  LIPAM = lipoamide
  S-glutaryldihydrolipoamide = S(8)-glutaryldihydrolipoamide
Followed by: step 5

(5) S-glutaryldihydrolipoamide + succinyl-CoA ----> Glutaryl-CoA + S-succinyldihydrolipoamide
S-glutaryldihydrolipoamide + SUCC-CoA -> S-succinyldihydrolipoamide + GL-CoA
Compartment: mitochondrial matrix
Catalysed by: LOC18440187, dihydrolipoyllysine-residue succinyltransferase activity (EC 2.3.1.61)
Where:
  SUCC-CoA = succinyl-CoA(5-)
  S-succinyldihydrolipoamide = S(8)-succinyldihydrolipoamide
  GL-CoA = glutaryl-CoA(5-)

Participating genes (5): ALDH7B4, LOC18423952, LOC18433308, LOC18438344, LOC18440187

These steps make up the pathway: Lysine degradation II
Plant Reactome R-ATR-1119365

Part of: Amino acid catabolism